A KEGG organism pathway
Organism: Microbacterium aurantiacum (Prokaryotes > Bacteria > Actinomycetota > Microbacterium)
Genes are placed on KEGG's reference pathway by orthology. The organism may not use every step.
Only part of this genome's gene assignments is listed here.

[Genes]
  A8L33_06675: hypothetical protein [K24915]

Name of this pathway: Lysosome - Microbacterium aurantiacum
KEGG pathway mcw04142
Class: Cellular Processes > Transport and catabolism
